Thymidylate biosynthesis in Spiribacter salinus M19-40

Genome GCF_000319575.2 (Gammaproteobacteria); 4 of 7 orthologous groups present.

- Dcd, dCTP deaminase (COG0717; EC 3.5.4.13): SPISAL_RS02515 (WP_016352905.1, 187 aa)
  dCTP + H2O + H(+) = dUTP + NH4(+)
- Dut, dUTP pyrophosphatase (dUTPase) (COG0756; EC 3.6.1.23): SPISAL_RS01050 (WP_016352617.1, 151 aa)
  dUTP + H2O = dUMP + diphosphate + H(+)
- ThyA, Thymidylate synthase (COG0207; EC 2.1.1.45): SPISAL_RS08370 (WP_016354042.1, 264 aa)
  dUMP + (6R)-5,10-methylene-5,6,7,8-tetrahydrofolate = 7,8-dihydrofolate + dTMP
- Tmk, Thymidylate kinase (COG0125; EC 2.7.4.9): SPISAL_RS04130 (WP_016353209.1, 210 aa)
  dTMP + ATP = dTDP + ADP
Not found in this genome: NrdD (COG1328), Dut2 (COG4508), ThyX (COG1351)
